Pathways of neurodegeneration - multiple diseases - Molossus molossus (Pallas's mastiff bat) (part 1 of 2)
KEGG pathway mmf05022
Organism: Molossus molossus (Pallas's mastiff bat) (Eukaryotes > Animals > Mammals > Chiroptera)
Derived from the reference map by orthology, which does not show that the pathway is active here.
Class: Human Diseases > Neurodegenerative disease

Interactions and regulation (reference wiring, genes placed by orthology):
  Protein binds RPS27A group (RPS27A, UBB, UBC, 118617343 [RP-L40e], 118623534 [RP-L40e], 118623571 [RP-L40e], 118626147 [RP-L40e], 118626149 [RP-L40e], 118627687 [RP-L40e], 118631170 [RP-L40e], 118631901 [RP-L40e], 118623566 [RP-S27Ae], 118641724 [RP-S27Ae], 118636309 [UBB_C]).
  PRNP inhibits the complex of PSMA6 group (PSMA6, PSMA2, PSMA4, PSMA7, PSMA8, PSMA5, PSMA1, PSMA3, PSMB6, PSMB7, PSMB3, PSMB2, PSMB5, PSMB1, PSMB4, 118619011 [PSMA5], 118637314 [PSMB3]) + PSMC2 group (PSMC2, PSMC1, PSMC4, PSMC6, PSMC3, PSMC5, PSMD2, PSMD1, PSMD3, PSMD9, PSMD12, PSMD11, PSMD6, PSMD7, PSMD13, PSMD4, PSMD14, PSMD8, ADRM1, SEM1).
  SOD1 inhibits the complex of PSMA6 group + PSMC2 group.
  SNCA inhibits the complex of PSMA6 group + PSMC2 group.
  Amyloid beta protein 40/Amyloid beta protein 42 inhibits the complex of PSMA6 group + PSMC2 group.
  HTT inhibits the complex of PSMA6 group + PSMC2 group.
  TARDBP indirectly activates PSMA6 group.
  Amyloid beta protein 40/Amyloid beta protein 42 activates CHRM1/CHRM3/CHRM5 and GRIN1 group (GRIN1, GRIN2A, GRIN2B, GRIN2C, GRIN2D).
  Amyloid beta protein 40/Amyloid beta protein 42 indirectly activates GRM5.
  CHRM1/CHRM3/CHRM5 activates GNAQ.
  GNAQ activates PLCB1 group (PLCB1, PLCB4, PLCB3, PLCB2, PLCG1).
  PLCB1 group activates Diacylglycerol and D-myo-Inositol 1,4,5-trisphosphate.
  Diacylglycerol activates PRKCA/PRKCB/PRKCG.
  PRKCA/PRKCB/PRKCG inhibits TRPC3.
  D-myo-Inositol 1,4,5-trisphosphate activates ITPR1/ITPR2/ITPR3.
  GRM5 activates GNAQ.
  Acetylcholine activates CHRM1/CHRM3/CHRM5.
  SPTBN2 inhibits GRM1 by phosphorylation.
  GRM1 activates GNAQ.
  UBE2L3/UBE2L6/118616176 [UBE2L3] binds RPS27A group.
  PRNP indirectly activates GRIN1 group.
  PSEN1/PSEN2 activates ITPR1/ITPR2/ITPR3 and RYR1/RYR2/RYR3.
  VAPB inhibits ATF6.
  ATF6 induces expression of DDIT3, HSPA5 and XBP1.
  UBA1/UBA7 binds RPS27A group.
  L-Glutamate activates GRM5, GRIN1 group and GRIA1 group (GRIA1, GRIA2, GRIA3, GRIA4).
  PDYN activates GRIN1 group.
  HTT has lost its interaction with DLG4.
  DLG4 activates GRIN1 group.
  PRKN activates PLCB1 group.
  HTT activates ITPR1/ITPR2/ITPR3.
  ATXN2/ATXN2L/ATXN3 activates ITPR1/ITPR2/ITPR3.
  Calcium cation activates CALM1 group (CALM1, CALM2, CALM3, CALML4, CALML6, 118619605 [CALM], 118627560 [CALM], 118628169 [CALM], 118631897 [CALM], 118636313 [CALM], 118640095 [CALM]).
  CALM1 group activates PPP3CB group (PPP3CB, PPP3CA, PPP3CC, PPP3R1).
  PPP3CB group activates BAD by dephosphorylation.
  BAD indirectly activates 118615920 [CYC]/118620489 [CYC]/118638529 [CYC].
  118615920 [CYC]/118620489 [CYC]/118638529 [CYC] activates CASP9.
  CASP9 activates CASP3.
  SOD1 inhibits HSPA5.
  HSPA5 inhibits ATF6, ERN1 and EIF2AK3.
  ERN1 activates XBP1 and TRAF2.
  TRAF2 activates MAP3K5 and 118628924 [CASP12].
  MAP3K5 activates MAP2K7.
  MAP2K7 activates MAPK9/MAPK8/MAPK10 by phosphorylation.
  XBP1 induces expression of DDIT3.
  EIF2AK3 activates EIF2S1.
  EIF2S1 activates ATF4.
  ATF4 induces expression of DDIT3.
  SNCA inhibits HSPA5.
  Amyloid beta protein 40/Amyloid beta protein 42 activates CACNA1B group (CACNA1B, CACNA1C, CACNA1D, CACNA1F, CACNA1S), CHRNA7 and FAS.
  FAS activates FADD.
  FADD activates CASP8.
  CASP8 activates BID.
  BID activates BAX and BAK1.
  PRNP inhibits CACNA1B group.
  HTT inhibits STX1A.
  STX1A inhibits CACNA1B group.
  PRNP inhibits HSPA5.
  HTT activates MAP3K10.
  MAP3K10 activates MAP2K7 by phosphorylation.
  Rotenone inhibits NDUFV1 group (NDUFV1, NDUFV2, NDUFV3, NDUFA1, NDUFA2, NDUFA3, COXFA4, COXFA4L2, NDUFA5, NDUFA6, NDUFA7, NDUFA8, NDUFA9, NDUFA10, NDUFAB1, NDUFA11, NDUFA12, NDUFA13, NDUFB1, NDUFB2, NDUFB3, NDUFB4, NDUFB5, NDUFB6, NDUFB7, NDUFB8, NDUFB9, NDUFB10, NDUFB11, NDUFS1, NDUFS2, NDUFS3, NDUFS4, NDUFS5, NDUFS6, NDUFS7, NDUFS8, NDUFC1, 118624749 [NDUFV3], 118636132 [NDUFA3], 118620175 [NDUFA4], 118622983 [NDUFA4], 118641507 [NDUFA4], 118617404 [NDUFA5], 118620352 [NDUFA5], 118628841 [NDUFA5], 118625530 [NDUFA11], 118635562 [NDUFB1], 118636589 [NDUFS5], 118628115 [NDUFC2]).
  FASLG activates FAS.
  1-Methyl-4-phenylpyridinium inhibits NDUFV1 group.
  PINK1 inhibits NDUFV1 group.
  SNCA inhibits NDUFV1 group.
  TARDBP inhibits NDUFV1 group.
  LRRK2 indirectly activates 118615920 [CYC]/118620489 [CYC]/118638529 [CYC].
  HTT has lost its interaction with the complex of HIP1 + IFT57 + CASP8.
  The complex of HIP1 + IFT57 + CASP8 activates CASP3.
  118628924 [CASP12] activates CASP3.
  Maneb inhibits 118638700 [UQCRFS1] group (118638700 [UQCRFS1], 118643333 [CYC1], 118633355 [QCR1], 118642275 [QCR2], 118626099 [QCR6], 118618164 [QCR7], 118631617 [QCR7], 118615608 [QCR8], 118639942 [QCR9], 118615755 [QCR10]).
  SOD1 inhibits VDAC1/118627971 [VDAC1] and TOMM40L/TOMM40.
  SOD1 indirectly activates Superoxide/Hydrogen peroxide.
  Amyloid beta protein 40/Amyloid beta protein 42 inhibits COX7A2L group (COX7A2L, 118618823 [COX4], 118639463 [COX4], 118616232 [COX5A], 118626867 [COX5B], 118627159 [COX5B], 118631187 [COX5B], 118640293 [COX6A], 118642653 [COX6A], 118620770 [COX6B], 118634769 [COX6B], 118638658 [COX6B], 118638808 [COX6B], 118617840 [COX6C], 118631656 [COX6C], 118621159 [COX7A], 118638661 [COX7A], 118640175 [COX7A], 118615384 [COX7B], 118618411 [COX7B], 118627002 [COX7B], 118635961 [COX7B], 118640230 [COX7B], 118615936 [COX7C], 118626491 [COX7C], 118642243 [COX7C], 118624707 [COX8], 118628022 [COX8]).
  HTT inhibits SDHA group (SDHA, SDHB, SDHC, SDHD) and 118638700 [UQCRFS1] group.
  BCL2 inhibits VDAC1/118627971 [VDAC1].
  HTRA2 inhibits 118615920 [CYC]/118620489 [CYC]/118638529 [CYC].
  TRAP1 inhibits 118615920 [CYC]/118620489 [CYC]/118638529 [CYC].
  APAF1 activates CASP9.
  PINK1 has lost its interaction with PRKN.
  PRKN has lost its interaction with MFN1/MFN2.
  Amyloid beta protein 40/Amyloid beta protein 42 activates PPID.
  Amyloid beta protein 40/Amyloid beta protein 42 inhibits HSD17B10.
  HSD17B10 activates VDAC1 group (VDAC1, SLC25A31, SLC25A4, SLC25A5, SLC25A6, PPIF, VDAC2, VDAC3, 118627971 [VDAC1], 118620018 [SLC25A4S], 118615394 [VDAC3], 118635695 [VDAC3]).
  VDAC1 group indirectly activates 118615920 [CYC]/118620489 [CYC]/118638529 [CYC].
  PPID activates VDAC1 group.
  PARK7 has lost its interaction with BCL2L1.
  BCL2L1 has lost its interaction with BAX.
  BAX indirectly activates 118615920 [CYC]/118620489 [CYC]/118638529 [CYC].
  PRKN has lost its interaction with BAX.
  TNF activates TNFRSF1A/TNFRSF1B.
  TNFRSF1A/TNFRSF1B activates DAXX.
  DAXX activates MAP3K5.
  MAP3K5 activates MAP2K3 and MAP2K6 by phosphorylation.
  MAP2K3 activates MAPK13 group (MAPK13, MAPK14, MAPK12, MAPK11) by phosphorylation.
  MAP2K6 activates MAPK13 group by phosphorylation.
  OPTN has lost its interaction with MAP1LC3A/MAP1LC3B/MAP1LC3C.
  NEFL inhibits KIF5A group (KIF5A, KIF5B, KIF5C, KLC1, KLC4, KLC2, KLC3, 118617327 [KLC]).
  The complex of TBK1 + TANK activates SMCR8 by phosphorylation.
  The complex of TBK1 + TANK has lost its interaction with SQSTM1.
  SQSTM1 has lost its interaction with MAP1LC3A/MAP1LC3B/MAP1LC3C.
  RAB1A has lost its interaction with C9orf72.
  C9orf72 has lost its interaction with the complex of ULK1/ULK2 + ATG13 + ATG101.
  The complex of ULK1/ULK2 + ATG13 + ATG101 activates the complex of BECN1/BECN2 + PIK3R4 by phosphorylation.
  AMBRA1 activates BECN1/BECN2 by phosphorylation.
  HTT inhibits BECN1/BECN2.
  ATXN3 has lost its interaction with BECN1/BECN2.
  ALS2 has lost its interaction with RAB5A.
  ALS2 binds RAC1.
  PSEN1 activates GSK3B.
  GSK3B inhibits KIF5A group by phosphorylation.
  NEFM inhibits KIF5A group.
  NEFH inhibits KIF5A group.
  MTOR inhibits ULK1/ULK2.
  ATG101 activates RB1CC1 by phosphorylation.
  The complex of BECN1/BECN2 + PIK3R4 + NRBF2 + PIK3C3 + ATG14 activates 1-Phosphatidyl-1D-myo-inositol 3-phosphate.
  1-Phosphatidyl-1D-myo-inositol 3-phosphate activates WIPI2/WIPI1 and ZFYVE1.
  ATG2B/ATG2A/118637829 [ATG2] binds WIPI2/WIPI1.
  Calcium cation activates PPP3CB group and CAPN1/CAPN2.
  CAPN1/CAPN2 activates CDK5R1.
  PPP3CB group activates GSK3B.
  GSK3B activates MAPT by phosphorylation.
  MAPT inhibits TUBA8 group (TUBA8, TUBA4A, TUBAL3, 118616912 [TUBA], 118623162 [TUBA], 118623659 [TUBA], 118640027 [TUBA], 118640348 [TUBA]) and TUBB4A group (TUBB4A, TUBB1, TUBB6, TUBB, TUBB4B, TUBB3, 118626022 [TUBB], 118626389 [TUBB], 118629571 [TUBB]).
  CALM1 group activates CAMK2D group (CAMK2D, CAMK2B, CAMK2G, CAMK2A).
  CAMK2D group activates MAPT by phosphorylation.
  CDK5R1 activates MAPT by phosphorylation.
  PRNP activates GSK3B and CSNK2A1 group (CSNK2A1, CSNK2A2, CSNK2B, 118624312 [CSNK2A]).
  CSNK2A1 group inhibits KIF5A group by phosphorylation.
  HTT activates MAPK9/MAPK8/MAPK10.
  MAPK9/MAPK8/MAPK10 inhibits KIF5A group by phosphorylation.
  FZD1 group (FZD1, FZD7, FZD2, FZD3, FZD4, FZD5, FZD8, FZD6, FZD10, FZD9) activates DVL3/DVL2/DVL1.
  DVL3/DVL2/DVL1 inhibits GSK3B.
  GSK3B inhibits CTNNB1 by phosphorylation.
  CDK5 activates MAPT by phosphorylation.
  SOD1 inhibits DNAH11 group (DNAH11, DNAH8, DNAH7, DNAH6, DNAH12, DNAH1, DNAH17, DNAH9, DNAH2, DNAH10, DNAH14, DNAH5, DNAH3, DNALI1, DNAI1, DNAI2, DNAL1, DNAL4, 118640496 [DNAH]).
  Amyloid beta protein 40/Amyloid beta protein 42 activates AGER.
  Amyloid beta protein 40/Amyloid beta protein 42 indirectly activates DKK1/DKK2.
  DKK1/DKK2 inhibits WNT1 group (WNT1, WNT2, WNT2B, WNT3A, WNT3, WNT4, WNT5B, WNT5A, WNT6, WNT7A, WNT7B, WNT8B, WNT8A, WNT9A, WNT9B, WNT10B, WNT10A, WNT11, WNT16).
  WNT1 group activates the complex of LRP6/LRP5 + FZD1 group.
  AGER activates HRAS/KRAS/NRAS and NOX1/CYBB/NOX4.
  NOX1/CYBB/NOX4 activates Superoxide.
  Superoxide activates RELA/NFKB1.
  RELA/NFKB1 induces expression of NOS2, PTGS2, TNF, IL6, IL1A/IL1B and CSF1.
  HRAS/KRAS/NRAS activates ARAF/BRAF/RAF1.
  ARAF/BRAF/RAF1 activates MAP2K1/MAP2K2 by phosphorylation.
  MAP2K1/MAP2K2 activates MAPK1/MAPK3 by phosphorylation.
  [Protein]-N(epsilon)-(carboxymethyl)lysine/[Protein]-N(epsilon)-(carboxyethyl)lysine/[Protein]-pyrraline activates AGER.

Genes:
  WNT2 (118620145): protein Wnt-2 [K00182]
  WNT2B (118636917): protein Wnt-2b [K00182]
  SDHA (118641768): succinate dehydrogenase [ubiquinone] flavoprotein subunit, mitochondrial isoform X1 [K00234; EC 1.3.5.1]
  SDHB (118626881): succinate dehydrogenase [ubiquinone] iron-sulfur subunit, mitochondrial [K00235; EC 1.3.5.1]
  SDHC (118637582): succinate dehydrogenase cytochrome b560 subunit, mitochondrial isoform X1 [K00236]
  SDHD (118627931): succinate dehydrogenase [ubiquinone] cytochrome b small subunit, mitochondrial isoform X1 [K00237]
  WNT3A (118616112): protein Wnt-3a [K00312]
  WNT3 (118634682): proto-oncogene Wnt-3 [K00312]
  WNT4 (118626972): protein Wnt-4 [K00408]
  118638700: cytochrome b-c1 complex subunit Rieske [K00411; EC 7.1.1.8]
  118643333: cytochrome c1 [K00413]
  118633355: cytochrome b-c1 complex subunit 1 [K00414]
  118642275: cytochrome b-c1 complex subunit 2 [K00415]
  118626099: cytochrome b-c1 complex subunit 6 [K00416]
  118618164: cytochrome b-c1 complex subunit 7-like [K00417]
  118631617: cytochrome b-c1 complex subunit 7 [K00417]
  118615608: cytochrome b-c1 complex subunit 8 [K00418]
  118639942: cytochrome b-c1 complex subunit 9 [K00419]
  118615755: cytochrome b-c1 complex subunit 10 [K00420]
  GPX3 (118616236): glutathione peroxidase 3 [K00432; EC 1.11.1.9]
  118621721: epididymal secretory glutathione peroxidase-like isoform X1 [K00432; EC 1.11.1.9]
  GPX2 (118625800): glutathione peroxidase 2 [K00432; EC 1.11.1.9]
  GPX7 (118626772): LOW QUALITY PROTEIN: glutathione peroxidase 7 [K00432; EC 1.11.1.9]
  GPX1 (118632938): glutathione peroxidase 1 [K00432; EC 1.11.1.9]
  GPX8 (118642533): probable glutathione peroxidase 8 isoform X1 [K00432; EC 1.11.1.9]
  WNT5B (118624082): protein Wnt-5b [K00444]
  WNT5A (118633580): protein Wnt-5a isoform X1 [K00444]
  WNT6 (118625699): protein Wnt-6 [K00445]
  WNT7A (118617714): protein Wnt-7a [K00572]
  WNT7B (118641133): protein Wnt-7b isoform X1 [K00572]
  WNT8B (118632516): protein Wnt-8b [K00714]
  WNT8A (118643565): protein Wnt-8a [K00714]
  PIK3C3 (118618488): phosphatidylinositol 3-kinase catalytic subunit type 3 [K00914; EC 2.7.1.137]
  WNT9A (118616322): protein Wnt-9a [K01064]
  WNT9B (118634738): protein Wnt-9b [K01064]
  PLCG1 (118618299): 1-phosphatidylinositol 4,5-bisphosphate phosphodiesterase gamma-1 isoform X1 [K01116; EC 3.1.4.11]
  WNT10B (118624238): protein Wnt-10b [K01357]
  WNT10A (118625452): protein Wnt-10a [K01357]
  CAPN1 (118627889): calpain-1 catalytic subunit [K01367; EC 3.4.22.52]
  WNT11 (118627787): protein Wnt-11 [K01384]
  WNT16 (118620176): protein Wnt-16 [K01558]
  APAF1 (118623170): apoptotic protease-activating factor 1 isoform X1 [K02084]
  APC2 (118616287): adenomatous polyposis coli protein 2 isoform X1 [K02085]
  APC (118641379): adenomatous polyposis coli protein isoform X1 [K02085]
  CDK5 (118619839): cyclin-dependent-like kinase 5 [K02090; EC 2.7.11.22]
  CTNNB1 (118632900): catenin beta-1 [K02105]
  ATP5PB (118637863): ATP synthase F(0) complex subunit B1, mitochondrial [K02127]
  118620224: ATP synthase F(0) complex subunit C1 [K02128]
  ATP5MC2 (118623869): ATP synthase F(0) complex subunit C2, mitochondrial isoform X1 [K02128]
  ATP5MC3 (118625818): ATP synthase F(0) complex subunit C3, mitochondrial [K02128]
  ATP5MC1 (118634232): ATP synthase F(0) complex subunit C1, mitochondrial [K02128]
  ATP5PF (118617089): ATP synthase-coupling factor 6, mitochondrial [K02131]
  118620305: ATP synthase-coupling factor 6 [K02131]
  118626752: ATP synthase-coupling factor 6 [K02131]
  118616339: ATP synthase subunit alpha [K02132]
  ATP5F1A (118618785): ATP synthase subunit alpha, mitochondrial [K02132]
  118639201: LOW QUALITY PROTEIN: ATP synthase subunit alpha [K02132]
  ATP5F1B (118624196): ATP synthase subunit beta, mitochondrial [K02133; EC 7.1.2.2]
  ATP5F1D (118615754): ATP synthase subunit delta, mitochondrial [K02134]
  ATP5F1E (118618728): ATP synthase subunit epsilon, mitochondrial [K02135]
  ATP5F1C (118638769): ATP synthase subunit gamma, mitochondrial isoform X1 [K02136]
  ATP5PO (118617273): ATP synthase subunit O, mitochondrial [K02137]
  118622754: ATP synthase subunit d [K02138]
  118631376: ATP synthase subunit d [K02138]
  ATP5PD (118634324): ATP synthase subunit d, mitochondrial [K02138]
  118643520: ATP synthase subunit d [K02138]
  118643635: ATP synthase subunit d [K02138]
  AXIN1 (118641544): axin-1 isoform X1 [K02157]
  BAD (118627989): bcl2-associated agonist of cell death [K02158]
  BAX (118638701): apoptosis regulator BAX [K02159]
  BCL2 (118619009): apoptosis regulator Bcl-2 isoform X1 [K02161]
  DKK1 (118632488): dickkopf-related protein 1 [K02165]
  DKK2 (118634698): dickkopf-related protein 2 [K02165]
  CALM1 (118617946): calmodulin-1 [K02183]
  118619605: calmodulin-1 [K02183]
  118627560: calmodulin-like [K02183]
  118628169: calmodulin-1-like [K02183]
  CALM2 (118630484): calmodulin-2 [K02183]
  118631897: calmodulin-like protein 3 [K02183]
  118636313: calmodulin-1-like [K02183]
  CALM3 (118638252): calmodulin-3 [K02183]
  118640095: calmodulin-like [K02183]
  CALML4 (118640172): LOW QUALITY PROTEIN: calmodulin-like protein 4 [K02183]
  CALML6 (118643424): calmodulin-like protein 6 [K02183]
  CASP3 (118622705): caspase-3 isoform X1 [K02187; EC 3.4.22.56]
  FZD2 (118634409): frizzled-2 [K02235]
  118618823: cytochrome c oxidase subunit 4 isoform 2 [K02263]
  118639463: cytochrome c oxidase subunit 4 isoform 1 [K02263]
  118616232: cytochrome c oxidase subunit 5A [K02264]
  118626867: cytochrome c oxidase subunit 5B [K02265]
  118627159: cytochrome c oxidase subunit 5B [K02265]
  118631187: cytochrome c oxidase subunit 5B [K02265]
  118640293: cytochrome c oxidase subunit 6A1 [K02266]
  118642653: cytochrome c oxidase subunit 6A2 [K02266]
  118620770: cytochrome c oxidase subunit 6B1-like [K02267]
  118634769: cytochrome c oxidase subunit 6B1-like [K02267]
  118638658: cytochrome c oxidase subunit 6B1 [K02267]
  118638808: cytochrome c oxidase subunit 6B2 [K02267]
  118617840: cytochrome c oxidase subunit 6C-like [K02268]
  118631656: cytochrome c oxidase subunit 6C [K02268]
  118621159: cytochrome c oxidase subunit 7A2 [K02270]
  COX7A2L (118630759): cytochrome c oxidase subunit 7A-related protein [K02270]
  118638661: cytochrome c oxidase subunit 7A1 [K02270]
  118640175: cytochrome c oxidase subunit 7A2 [K02270]
  118615384: cytochrome c oxidase subunit 7B [K02271]
  118618411: cytochrome c oxidase subunit 7B2 [K02271]
  118627002: cytochrome c oxidase subunit 7B [K02271]
  118635961: cytochrome c oxidase subunit 7B [K02271]
  118640230: cytochrome c oxidase subunit 7B [K02271]
  118615936: cytochrome c oxidase subunit 7C [K02272]
  118626491: cytochrome c oxidase subunit 7C [K02272]
  118642243: cytochrome c oxidase subunit 7C [K02272]
  118624707: cytochrome c oxidase subunit 8A [K02273]
  118628022: cytochrome c oxidase subunit 8A [K02273]
  DAXX (118621904): death domain-associated protein 6 [K02308]
  FZD3 (118615606): frizzled-3 [K02329]
  DVL3 (118617604): segment polarity protein dishevelled homolog DVL-3 isoform X1 [K02353]
  DVL2 (118634222): segment polarity protein dishevelled homolog DVL-2 isoform X1 [K02353]
  DVL1 (118643400): segment polarity protein dishevelled homolog DVL-1 isoform X1 [K02353]
  FZD4 (118628199): frizzled-4 [K02354]
  FADD (118628258): FAS-associated death domain protein [K02373]
  FZD5 (118625653): frizzled-5 [K02375]
  FZD8 (118635933): frizzled-8 [K02375]
  FZD6 (118631778): frizzled-6 [K02376]
  FZD1 (118619950): frizzled-1 [K02432]
  FZD7 (118625867): frizzled-7 [K02432]
  NFKB1 (118624789): nuclear factor NF-kappa-B p105 subunit isoform X1 [K02580]
  PRKCA (118633872): protein kinase C alpha type isoform X1 [K02677; EC 2.7.11.13]
  PSMA1 (118627899): proteasome subunit alpha type-1 [K02725; EC 3.4.25.1]
  PSMA2 (118619827): proteasome subunit alpha type-2 [K02726; EC 3.4.25.1]
  PSMA3 (118625478): proteasome subunit alpha type-3 [K02727; EC 3.4.25.1]
  PSMA4 (118640996): proteasome subunit alpha type-4 [K02728; EC 3.4.25.1]
  118619011: proteasome subunit alpha type-5-like [K02729; EC 3.4.25.1]
  PSMA5 (118637325): proteasome subunit alpha type-5 [K02729; EC 3.4.25.1]
  PSMA6 (118636710): proteasome subunit alpha type-6 isoform X1 [K02730; EC 3.4.25.1]
  PSMA7 (118618312): proteasome subunit alpha type-7 [K02731; EC 3.4.25.1]
  PSMA8 (118618670): proteasome subunit alpha-type 8 [K02731; EC 3.4.25.1]
  PSMB1 (118621835): proteasome subunit beta type-1 [K02732; EC 3.4.25.1]
  PSMB2 (118626021): proteasome subunit beta type-2 isoform X1 [K02734; EC 3.4.25.1]
  PSMB3 (118634210): proteasome subunit beta type-3 [K02735; EC 3.4.25.1]
  118637314: proteasome subunit beta type-3-like [K02735; EC 3.4.25.1]
  PSMB4 (118636959): proteasome subunit beta type-4 [K02736; EC 3.4.25.1]
  PSMB5 (118617880): proteasome subunit beta type-5 [K02737; EC 3.4.25.1]
  PSMB6 (118634297): proteasome subunit beta type-6 [K02738; EC 3.4.25.1]
  PSMB7 (118629896): proteasome subunit beta type-7 [K02739; EC 3.4.25.1]
  HRAS (118643162): GTPase HRas isoform X1 [K02833]
  FZD10 (118640089): frizzled-10 [K02842]
  FZD9 (118641870): frizzled-9 [K02842]
  118617343: ubiquitin-like [K02927]
  118623534: ubiquitin-60S ribosomal protein L40-like [K02927]
  118623571: ubiquitin-like isoform X1 [K02927]
  118626147: ubiquitin-60S ribosomal protein L40-like [K02927]
  118626149: ubiquitin [K02927]
  118627687: ubiquitin-like [K02927]
  118631170: ubiquitin-60S ribosomal protein L40-like isoform X1 [K02927]
  118631901: ubiquitin-60S ribosomal protein L40-like [K02927]
  118623566: ubiquitin-40S ribosomal protein S27a-like [K02977]
  RPS27A (118630702): ubiquitin-40S ribosomal protein S27a [K02977]
  118641724: ubiquitin-like [K02977]
  PSMD2 (118617179): 26S proteasome non-ATPase regulatory subunit 2 [K03028]
  PSMD4 (118636955): 26S proteasome non-ATPase regulatory subunit 4 isoform X1 [K03029]
  PSMD14 (118625668): 26S proteasome non-ATPase regulatory subunit 14 isoform X1 [K03030]
  PSMD8 (118638522): 26S proteasome non-ATPase regulatory subunit 8 [K03031]
  PSMD1 (118625194): 26S proteasome non-ATPase regulatory subunit 1 isoform X1 [K03032]
  PSMD3 (118634718): 26S proteasome non-ATPase regulatory subunit 3 [K03033]
  PSMD12 (118634946): 26S proteasome non-ATPase regulatory subunit 12 [K03035]
  PSMD11 (118634574): 26S proteasome non-ATPase regulatory subunit 11 [K03036]
  PSMD6 (118633114): 26S proteasome non-ATPase regulatory subunit 6 [K03037]
  PSMD7 (118639413): 26S proteasome non-ATPase regulatory subunit 7 [K03038]
  PSMD13 (118643121): 26S proteasome non-ATPase regulatory subunit 13 [K03039]
  PSMC2 (118619587): 26S proteasome regulatory subunit 7 isoform X1 [K03061]
  PSMC1 (118636800): 26S proteasome regulatory subunit 4 [K03062]
  PSMC4 (118638481): 26S proteasome regulatory subunit 6B [K03063]
  PSMC6 (118641521): 26S proteasome regulatory subunit 10B isoform X1 [K03064]
  PSMC3 (118628106): 26S proteasome regulatory subunit 6A [K03065]
  PSMC5 (118633737): 26S proteasome regulatory subunit 8 isoform X1 [K03066]
  LRP6 (118624174): low-density lipoprotein receptor-related protein 6 [K03068]
  LRP5 (118628384): low-density lipoprotein receptor-related protein 5 [K03068]
  FRAT1 (118632337): proto-oncogene FRAT1 [K03069]
  GSK3B (118617870): glycogen synthase kinase-3 beta isoform X1 [K03083; EC 2.7.11.26]
  FRAT2 (118632277): GSK-3-binding protein FRAT2 [K03096]
  CSNK2A1 (118619034): casein kinase II subunit alpha isoform X1 [K03097; EC 2.7.11.1]
  118624312: LOW QUALITY PROTEIN: casein kinase II subunit alpha-like [K03097; EC 2.7.11.1]
  CSNK2A2 (118638755): casein kinase II subunit alpha' isoform X1 [K03097; EC 2.7.11.1]
  CSNK2B (118621680): casein kinase II subunit beta [K03115]
  TNF (118621647): tumor necrosis factor [K03156]
  TNFRSF1A (118623904): tumor necrosis factor receptor superfamily member 1A [K03158]
  TRAF2 (118629846): TNF receptor-associated factor 2 isoform X1 [K03173; EC 2.3.2.27]
  UBA1 (118635734): ubiquitin-like modifier-activating enzyme 1 [K03178; EC 6.2.1.45]
  WNT1 (118624573): proto-oncogene Wnt-1 [K03209]
  EIF2S1 (118619537): eukaryotic translation initiation factor 2 subunit 1 [K03237]
  CAT (118627656): catalase isoform X1 [K03781; EC 1.11.1.6]
  CAPN2 (118640556): calpain-2 catalytic subunit [K03853; EC 3.4.22.53]
  NDUFS1 (118625186): NADH-ubiquinone oxidoreductase 75 kDa subunit, mitochondrial isoform X1 [K03934; EC 7.1.1.2]
  NDUFS2 (118637356): NADH dehydrogenase [ubiquinone] iron-sulfur protein 2, mitochondrial [K03935; EC 7.1.1.2]
  NDUFS3 (118627637): NADH dehydrogenase [ubiquinone] iron-sulfur protein 3, mitochondrial [K03936; EC 7.1.1.2]
  NDUFS4 (118642847): NADH dehydrogenase [ubiquinone] iron-sulfur protein 4, mitochondrial [K03937]
  NDUFS5 (118627153): NADH dehydrogenase [ubiquinone] iron-sulfur protein 5 [K03938]
  118636589: NADH dehydrogenase [ubiquinone] iron-sulfur protein 5-like [K03938]
  NDUFS6 (118642440): NADH dehydrogenase [ubiquinone] iron-sulfur protein 6, mitochondrial [K03939]
  NDUFS7 (118616172): NADH dehydrogenase [ubiquinone] iron-sulfur protein 7, mitochondrial isoform X1 [K03940; EC 7.1.1.2]
  NDUFS8 (118628795): NADH dehydrogenase [ubiquinone] iron-sulfur protein 8, mitochondrial [K03941; EC 7.1.1.2]
  NDUFV1 (118628491): NADH dehydrogenase [ubiquinone] flavoprotein 1, mitochondrial [K03942; EC 7.1.1.2]
  NDUFV2 (118618922): NADH dehydrogenase [ubiquinone] flavoprotein 2, mitochondrial isoform X1 [K03943; EC 7.1.1.2]
  NDUFV3 (118617761): NADH dehydrogenase [ubiquinone] flavoprotein 3, mitochondrial isoform X1 [K03944]
  118624749: NADH dehydrogenase [ubiquinone] flavoprotein 3 [K03944]
  NDUFA1 (118636240): NADH dehydrogenase [ubiquinone] 1 alpha subcomplex subunit 1 [K03945]
  NDUFA2 (118615822): NADH dehydrogenase [ubiquinone] 1 alpha subcomplex subunit 2 [K03946]
  118636132: LOW QUALITY PROTEIN: NADH dehydrogenase [ubiquinone] 1 alpha subcomplex subunit 3-like [K03947]
